MapMan bin: Cell cycle organisation > mitosis and meiosis > meiotic recombination > meiotic crossover > class I interference-sensitive crossover pathway > transverse filament protein of synaptonemal complex (ZYP1/ZIP1)
Species: Aquilegia oxysepala
Database: MapMan bin assignment (PLAZA 5.0)
Identifier: 13.3.5.5.1.3
Parent bin: Cell cycle organisation > mitosis and meiosis > meiotic recombination > meiotic crossover > class I interference-sensitive crossover pathway

Genes assigned to this bin (2):
- Aqoxy4G03086
- Aqoxy6G00790
